A KEGG organism pathway
Organism: Phaethon lepturus (White-tailed tropicbird) (Eukaryotes > Animals > Birds > other Neoaves)
Genes are placed on KEGG's reference pathway by orthology. The organism may not use every step.

Interactions and regulation (reference wiring, genes placed by orthology)
* Key: -> activation, -| inhibition, => induced expression, =| repressed expression, --- binding, -+- dissociation, ..> indirect effect, -/- lost interaction, ... state change.
* RSPO1/RSPO2 is linked to LGR4/LGR5/104628213 [LGR6] (relation type not given)
* RSPO1/RSPO2 -| RNF43; ZNRF3
* ZNRF3 -| FZD3 group (FZD3, FZD4, FZD6, FZD7, FZD10, 104622303 [FZD2], 104619812 [FZD5_8], 104627225 [FZD1_7], 104619608 [FZD9_10])
* FZD3 group ..> DVL1/104620682 [DVL]
* DVL1/104620682 [DVL] -| GSK3B
* DVL1/104620682 [DVL] --- CSNK2A2/104627604 [CSNK2A]
* GSK3B -| CTNNB1 (phosphorylation)
* CTNNB1 -> TCF7L2/LEF1
* TCF7L2/LEF1 => JUN; CCND1/104616874 [CCND2]/104626904 [CCND3]; PPARD; MMP7
* RNF43 -| FZD3 group
* 104627730 [CER1] -| WNT4 group (WNT4, WNT8B, WNT8A, WNT11, WNT16, 104618526 [WNT3], 104622903 [WNT3], 104621647 [WNT4], 104626350 [WNT5], 104622731 [WNT5], 104625273 [WNT7], 104627843 [WNT7], 104618185 [WNT9], 104620996 [WNT11])
* WNT4 group -> FZD3 group; 104623973 [LRP5_6]/104621623 [LRP5_6]
* 104623973 [LRP5_6]/104621623 [LRP5_6] --- FZD3 group
* NOTUM -| WNT4 group
* SERPINF1 -| 104623973 [LRP5_6]/104621623 [LRP5_6]
* FRZB group (FRZB, SFRP4, 104628764 [SFRP1], 104618539 [SFRP5]) -| WNT4 group; FZD3 group
* 104618045 [PKA] --- PSEN1
* 104618045 [PKA] -| GSK3B
* 104618045 [PKA] phosphorylates CTNNB1
* PSEN1 -> CTNNB1
* 104620660 [CSNK1A] --- 104627631 [AXIN1]; CTNNB1
* 104627631 [AXIN1] --- CSNK1E; DVL1/104620682 [DVL]; GSK3B; APC/104616489 [APC]; CTNNB1
* APC/104616489 [APC] --- CTNNB1; DVL1/104620682 [DVL]
* MAP3K7 phosphorylates NLK
* NLK -| TCF7L2/LEF1 (phosphorylation)
* SIRT1 -| CTNNB1
* RUVBL1 --- TCF7L2/LEF1; CTNNB1
* SMAD4 -> TCF7L2/LEF1
* CREBBP/EP300 --- TCF7L2/LEF1
* WIF1 -| WNT4 group
* DKK2 -| 104623973 [LRP5_6]/104621623 [LRP5_6]
* SOST -| 104623973 [LRP5_6]/104621623 [LRP5_6]
* BAMBI -> 104623973 [LRP5_6]/104621623 [LRP5_6]; FZD3 group (binding/association)
* BAMBI -> DVL1/104620682 [DVL]
* APCDD1L/APCDD1 -| WNT4 group; 104623973 [LRP5_6]/104621623 [LRP5_6]
* NKD1 -> DVL1/104620682 [DVL]
* NKD1 -| DVL1/104620682 [DVL]
* DVL1/104620682 [DVL] ..> RAC3/104624139 [RAC1]/104615543 [RAC2]
* DVL1/104620682 [DVL] --- VANGL1; PRICKLE1
* PRICKLE1 --- VANGL1
* RAC3/104624139 [RAC1]/104615543 [RAC2] -> MAPK8/MAPK10/MAPK9
* SENP2 -| DVL1/104620682 [DVL]
* APC/104616489 [APC] --- SKP1
* SKP1 --- TBL1XR1/104617751 [TBL1]
* TBL1XR1/104617751 [TBL1] --- APC/104616489 [APC]
* TBL1XR1/104617751 [TBL1] ubiquitinates CTNNB1
* SIAH1 --- CACYBP; CTNNB1
* CACYBP --- SKP1
* BTRC/FBXW11 ubiquitinates CTNNB1
* BTRC/FBXW11 --- SKP1
* SKP1 --- CUL1
* CTNNBIP1 -| CTNNB1
* CTBP1/CTBP2/104624347 [CTBP] -| TCF7L2/LEF1
* TLE2/TLE4/TLE1 -| TCF7L2/LEF1
* RHOA ..> MAPK8/MAPK10/MAPK9
* RHOA -+- DAAM2/104617861 [DAAM]
* DAAM2/104617861 [DAAM] --- DVL1/104620682 [DVL]
* WNT11/104620996 [WNT11] -> FZD3 group
* FZD3 group --- GPC4; ROR1/ROR2; RYK
* INVS --- DVL1/104620682 [DVL]
* 104626350 [WNT5]/104622731 [WNT5] -> FZD3 group
* FZD3 group ..> PLCB4/PLCB1/PLCB2
* PLCB4/PLCB1/PLCB2 is linked to CAMK2D/104622703 [CAMK2]/104628598 [CAMK2], PPP3R1 group (PPP3R1, 104616455 [PPP3C], 104620701 [PPP3C], 104618858 [PPP3C]) and 104621330 [PRKCA] via Calcium cation
* PPP3R1 group dephosphorylates NFATC1 group (NFATC1, NFATC2, 104616890 [NFATC1], 104626647 [NFATC3])

Genes
* 104618526: protein Wnt-3a [K00312]
* 104622903: proto-oncogene Wnt-3 [K00312]
* WNT4 (104618011): protein Wnt-4 [K00408]
* 104621647: protein Wnt-4-like [K00408]
* 104626350: protein Wnt-5a [K00444]
* 104622731: LOW QUALITY PROTEIN: protein Wnt-5b-like [K00444]
* 104625273: protein Wnt-7a-like [K00572]
* 104627843: protein Wnt-7b [K00572]
* WNT8B (104615160): protein Wnt-8b [K00714]
* WNT8A (104624079): protein Wnt-8a [K00714]
* 104618185: protein Wnt-9b-like [K01064]
* 104620996: protein Wnt-11b-like [K01384]
* WNT11 (104622688): protein Wnt-11 [K01384]
* WNT16 (104622893): protein Wnt-16 [K01558]
* 104627730: cerberus-like [K01645]
* NOTUM (104614798): protein notum homolog [K19882; EC 3.1.1.98]
* WIF1 (104619029): wnt inhibitory factor 1 [K01691]
* SOST (104623285): sclerostin [K16834]
* DKK2 (104625357): dickkopf-related protein 2 [K02165]
* SERPINF1 (104619611): pigment epithelium-derived factor isoform X1 [K19614]
* 104628764: secreted frizzled-related protein 1 [K02166]
* FRZB (104617217): secreted frizzled-related protein 3 [K25481]
* SFRP4 (104624857): secreted frizzled-related protein 4 [K02185]
* 104618539: secreted frizzled-related protein 5-like [K02222]
* RSPO1 (104627222): R-spondin-1 [K19471]
* RSPO2 (104615161): R-spondin-2 [K23097]
* LGR4 (104625063): leucine-rich repeat-containing G-protein coupled receptor 4 [K04309]
* LGR5 (104617456): leucine-rich repeat-containing G-protein coupled receptor 5 [K04308]
* 104628213: leucine-rich repeat-containing G-protein coupled receptor 6-like [K08399]
* RNF43 (104614894): E3 ubiquitin-protein ligase RNF43 [K15694; EC 2.3.2.27]
* ZNRF3 (104620798): E3 ubiquitin-protein ligase ZNRF3 [K16273; EC 2.3.2.27]
* 104627225: frizzled-1 [K02432]
* FZD7 (104619289): frizzled-7 [K02432]
* 104622303: frizzled-2 [K02235]
* FZD3 (104620180): frizzled-3 [K02329]
* FZD4 (104625348): frizzled-4 [K02354]
* 104619812: frizzled-5-like [K02375]
* FZD6 (104625472): LOW QUALITY PROTEIN: frizzled-6 [K02376]
* FZD10 (104617117): frizzled-10 [K02842]
* 104619608: frizzled-9 [K02842]
* 104623973: low-density lipoprotein receptor-related protein 6 isoform X1 [K03068]
* 104621623: low-density lipoprotein receptor-related protein 5 [K03068]
* BAMBI (104623529): BMP and activin membrane-bound inhibitor homolog [K10162]
* APCDD1L (104616728): LOW QUALITY PROTEIN: protein APCDD1-like [K25812]
* APCDD1 (104622432): protein APCDD1 [K25812]
* CSNK1E (104625495): casein kinase I isoform epsilon [K08960; EC 2.7.11.1]
* CCDC88C (104625062): protein Daple [K25811]
* 104620682: LOW QUALITY PROTEIN: segment polarity protein dishevelled homolog DVL-3-like [K02353]
* DVL1 (104628158): segment polarity protein dishevelled homolog DVL-1 [K02353]
* CSNK2A2 (104620706): casein kinase II subunit alpha' [K03097; EC 2.7.11.1]
* 104627604: casein kinase II subunit alpha [K03097; EC 2.7.11.1]
* NKD1 (104618785): protein naked cuticle homolog 1 [K03213]
* SENP2 (104627423): sentrin-specific protease 2 [K03345; EC 3.4.22.68]
* GSK3B (104624869): glycogen synthase kinase-3 beta [K03083; EC 2.7.11.26]
* CTNNB1 (104624391): catenin beta-1 [K02105]
* 104627631: axin-1-like [K02157]
* 104616489: adenomatous polyposis coli protein-like [K02085]
* APC (104621874): LOW QUALITY PROTEIN: adenomatous polyposis coli protein [K02085]
* 104620660: casein kinase I isoform alpha [K08957; EC 2.7.11.1]
* TCF7L2 (104620802): transcription factor 7-like 2 [K04491]
* LEF1 (104622331): lymphoid enhancer-binding factor 1 [K04492]
* CTNNBIP1 (104626381): beta-catenin-interacting protein 1 [K04493]
* CBY1 (104613563): protein chibby homolog 1 [K23402]
* MCC (104620019): colorectal mutant cancer protein [K26734]
* SIRT1 (104617559): NAD-dependent protein deacetylase sirtuin-1 [K11411; EC 2.3.1.286]
* 104624347: C-terminal-binding protein 2-like [K04496; EC 1.1.1.428]
* CTBP1 (104622236): C-terminal-binding protein 1 isoform X1 [K04496; EC 1.1.1.428]
* CTBP2 (104628839): C-terminal-binding protein 2 [K04496; EC 1.1.1.428]
* TLE2 (104625184): transducin-like enhancer protein 2 [K04497]
* TLE4 (104628324): transducin-like enhancer protein 4 [K04497]
* TLE1 (104623279): transducin-like enhancer protein 1 [K04497]
* CREBBP (104628234): CREB-binding protein [K04498; EC 2.3.1.48]
* EP300 (104613944): histone acetyltransferase p300 [K04498; EC 2.3.1.48]
* RUVBL1 (104623437): ruvB-like 1 [K04499; EC 5.6.2.4]
* SMAD4 (104618928): mothers against decapentaplegic homolog 4 [K04501]
* 104619719: mothers against decapentaplegic homolog 3 isoform X1 [K23605]
* MAP3K7 (104613730): mitogen-activated protein kinase kinase kinase 7 [K04427; EC 2.7.11.25]
* NLK (104619315): LOW QUALITY PROTEIN: serine/threonine-protein kinase NLK [K04468; EC 2.7.11.24]
* JUN (104622363): transcription factor AP-1 [K04448]
* CCND1 (104617292): G1/S-specific cyclin-D1 [K04503]
* 104616874: G1/S-specific cyclin-D2-like [K10151]
* 104626904: G1/S-specific cyclin-D3-like [K10152]
* CCN4 (104622944): WNT1-inducible-signaling pathway protein 1 [K22471]
* PPARD (104616227): peroxisome proliferator-activated receptor delta isoform X1 [K04504]
* MMP7 (104613723): matrilysin [K01397; EC 3.4.24.23]
* PSEN1 (104621651): presenilin-1 isoform X1 [K04505; EC 3.4.23.-]
* 104618045: cAMP-dependent protein kinase catalytic subunit beta [K04345; EC 2.7.11.11]
* SIAH1 (104616291): E3 ubiquitin-protein ligase SIAH1 [K04506; EC 2.3.2.27]
* CACYBP (104614789): calcyclin-binding protein [K04507]
* SKP1 (104615468): S-phase kinase-associated protein 1 [K03094]
* 104617751: F-box-like/WD repeat-containing protein TBL1X isoform X1 [K04508]
* TBL1XR1 (104621410): F-box-like/WD repeat-containing protein TBL1XR1 [K04508]
* BTRC (104614773): F-box/WD repeat-containing protein 1A [K03362]
* FBXW11 (104617734): F-box/WD repeat-containing protein 11 [K03362]
* CUL1 (104625738): cullin-1 [K03347]
* GPC4 (104618433): glypican-4 [K08110]
* ROR1 (104620588): tyrosine-protein kinase transmembrane receptor ROR1 [K05122; EC 2.7.10.1]
* ROR2 (104627496): tyrosine-protein kinase transmembrane receptor ROR2 [K05123; EC 2.7.10.1]
* RYK (104619840): tyrosine-protein kinase RYK [K05128; EC 2.7.10.1]
* VANGL1 (104622006): vang-like protein 1 isoform X1 [K04510]
* PRICKLE1 (104616440): prickle-like protein 1 [K04511]
* INVS (104623338): inversin [K19626]
* DAAM2 (104621083): disheveled-associated activator of morphogenesis 2 [K04512]
* 104617861: disheveled-associated activator of morphogenesis 1 [K04512]
* RHOA (104626654): transforming protein RhoA [K04513]
* 104624139: ras-related C3 botulinum toxin substrate 1 [K04392]
* 104615543: ras-related C3 botulinum toxin substrate 2 [K07860]
* RAC3 (104615615): ras-related C3 botulinum toxin substrate 3 [K07861]
* MAPK8 (104620209): mitogen-activated protein kinase 8 isoform X1 [K04440; EC 2.7.11.24]
* MAPK10 (104624070): mitogen-activated protein kinase 10 isoform X1 [K04440; EC 2.7.11.24]
* MAPK9 (104622174): mitogen-activated protein kinase 9 isoform X1 [K04440; EC 2.7.11.24]
* PLCB4 (104617236): 1-phosphatidylinositol 4,5-bisphosphate phosphodiesterase beta-4 isoform X1 [K05858; EC 3.1.4.11]
* PLCB1 (104622838): 1-phosphatidylinositol 4,5-bisphosphate phosphodiesterase beta-1 [K05858; EC 3.1.4.11]
* PLCB2 (104628734): 1-phosphatidylinositol 4,5-bisphosphate phosphodiesterase beta-2 [K05858; EC 3.1.4.11]
* CAMK2D (104624036): calcium/calmodulin-dependent protein kinase type II subunit delta [K04515; EC 2.7.11.17]
* 104622703: calcium/calmodulin-dependent protein kinase type II subunit alpha [K04515; EC 2.7.11.17]
* 104628598: calcium/calmodulin-dependent protein kinase type II subunit gamma [K04515; EC 2.7.11.17]
* 104616455: serine/threonine-protein phosphatase 2B catalytic subunit beta isoform [K04348; EC 3.1.3.16]
* 104620701: serine/threonine-protein phosphatase 2B catalytic subunit gamma isoform [K04348; EC 3.1.3.16]
* 104618858: serine/threonine-protein phosphatase 2B catalytic subunit alpha isoform [K04348; EC 3.1.3.16]
* PPP3R1 (104625866): calcineurin subunit B type 1 [K06268]
* 104621330: protein kinase C alpha type [K02677; EC 2.7.11.13]
* 104616890: nuclear factor of activated T-cells, cytoplasmic 1-like [K04446]
* NFATC1 (104620171): nuclear factor of activated T-cells, cytoplasmic 1 [K04446]
* NFATC2 (104627956): nuclear factor of activated T-cells, cytoplasmic 2 [K17332]
* 104626647: LOW QUALITY PROTEIN: nuclear factor of activated T-cells, cytoplasmic 3-like [K17333]

This pathway is Wnt signaling pathway - Phaethon lepturus (White-tailed tropicbird).
KEGG pathway plet04310
Class: Environmental Information Processing > Signal transduction
